Organism: Ovis aries

Ligands in cell-cell communication lists:
1. CBLN4: listed by ConnectomeDB2025; inferred from the human pair; PMID 35544694
2. NTN1: listed by ConnectomeDB2025; inferred from the human pair; PMID 12636918
3. NTN3: listed by ConnectomeDB2025; inferred from the human pair; PMID 10366627, 15520228
4. NTN4: listed by ConnectomeDB2025; inferred from the human pair; PMID 18719102
5. RGMA: listed by ConnectomeDB2025; inferred from the human pair; PMID 15258590
6. RGMB: listed by ConnectomeDB2025; inferred from the human pair; PMID 19944164

Receptor: NEO1